Organism: Rhodobium orientis. Proteins placed by automatic annotation (unreviewed entries).

Member: molybdopterin synthase (EC 2.8.1.12). Genes: CH339_00595 (A0A327JWW8)
  2 [molybdopterin-synthase sulfur-carrier protein]-C-terminal-Gly-aminoethanethioate + cyclic pyranopterin phosphate + H2O = molybdopterin + 2 [molybdopterin-synthase sulfur-carrier protein]-C-terminal Gly-Gly + 2 H(+) [RHEA:26333]
Member: molybdopterin molybdotransferase (EC 2.10.1.1). Genes: CH339_04800 (A0A327JU18), CH339_02880 (A0A327JVP4)
  adenylyl-molybdopterin + molybdate = Mo-molybdopterin + AMP + H(+) [RHEA:35047]
Member: GTP 3',8-cyclase (EC 4.1.99.22). Genes: moaA (CH339_02850, A0A327JSX2)
  GTP + AH2 + S-adenosyl-L-methionine = (8S)-3',8-cyclo-7,8-dihydroguanosine 5'-triphosphate + 5'-deoxyadenosine + L-methionine + A + H(+) [RHEA:49576]
Member: cyclic pyranopterin monophosphate synthase (EC 4.6.1.17). Genes: moaC (CH339_04795, A0A327JTS0)
  (8S)-3',8-cyclo-7,8-dihydroguanosine 5'-triphosphate = cyclic pyranopterin phosphate + diphosphate [RHEA:49580]
Other members. Genes: moaB (CH339_21380, A0A327JHH2)

Pathway: molybdopterin biosynthesis (cofactor biosynthesis) in Rhodobium orientis.
